EMBL GEMs Propionispora vibrioides DSM 13305: Transport, Inner Membrane
Organism: Propionispora vibrioides DSM 13305
122 reactions and 74 genes.
The model file names no subsystems; reactions are grouped by the subsystem or pathway that their identifiers have in BiGG, VMH, KEGG or MetaCyc, so a group may be only a fragment of its pathway.

1. 1,2 diacylglycerol transport via flipping (periplasm to cytoplasm, n-C12:0)
   1,2-Diacyl-sn-glycerol (didodecanoyl, n-C12:0) [periplasm] → 1,2-Diacyl-sn-glycerol (didodecanoyl, n-C12:0) [cytosol]

2. 1,2 diacylglycerol transport via flipping (periplasm to cytoplasm, n-C14:0)
   1,2-Diacyl-sn-glycerol (ditetradecanoyl, n-C14:0) [periplasm] → 1,2-Diacyl-sn-glycerol (ditetradecanoyl, n-C14:0) [cytosol]

3. 1,2 diacylglycerol transport via flipping (periplasm to cytoplasm, n-C16:1)
   1,2-Diacyl-sn-glycerol (dihexadec-9-enoyl, n-C16:1) [periplasm] → 1,2-Diacyl-sn-glycerol (dihexadec-9-enoyl, n-C16:1) [cytosol]

4. 1,3-propanediol transporter (facilitated diffusion, periplasm)
   1,3-Propanediol [periplasm] ⇌ 1,3-Propanediol [cytosol]

5. 2-Acyl-sn-glycero-3-phosphoethanolamine (n-C16:0) transporter via facilitated diffusion (periplasm)
   2-Acyl-sn-glycero-3-phosphoethanolamine (n-C16:0) [periplasm] → 2-Acyl-sn-glycero-3-phosphoethanolamine (n-C16:0) [cytosol]

6. 2-Acyl-sn-glycero-3-phosphoglycerol (n-C12:0) transporter via facilitated diffusion (periplasm)
   2-Acyl-sn-glycero-3-phosphoglycerol (n-C12:0) [periplasm] → 2-Acyl-sn-glycero-3-phosphoglycerol (n-C12:0) [cytosol]

7. 2-Acyl-sn-glycero-3-phosphoglycerol (n-C14:0) transporter via facilitated diffusion (periplasm)
   2-Acyl-sn-glycero-3-phosphoglycerol (n-C14:0) [periplasm] → 2-Acyl-sn-glycero-3-phosphoglycerol (n-C14:0) [cytosol]

8. 2-Acyl-sn-glycero-3-phosphoglycerol (n-C14:1) transporter via facilitated diffusion (periplasm)
   2-Acyl-sn-glycero-3-phosphoglycerol (n-C14:1) [periplasm] → 2-Acyl-sn-glycero-3-phosphoglycerol (n-C14:1) [cytosol]

9. 2-Acyl-sn-glycero-3-phosphoglycerol (n-C16:0) transporter via facilitated diffusion (periplasm)
   2-Acyl-sn-glycero-3-phosphoglycerol (n-C16:0) [periplasm] → 2-Acyl-sn-glycero-3-phosphoglycerol (n-C16:0) [cytosol]

10. 2-Acyl-sn-glycero-3-phosphoglycerol (n-C18:1) transporter via facilitated diffusion (periplasm)
   2-Acyl-sn-glycero-3-phosphoglycerol (n-C18:1) [periplasm] → 2-Acyl-sn-glycero-3-phosphoglycerol (n-C18:1) [cytosol]

11. 4-hydroxybenzoaldehyde transport in via proton symport  (periplasm)
   H+ [periplasm] + 4-Hydroxybenzaldehyde [periplasm] → H+ [cytosol] + 4-Hydroxybenzaldehyde [cytosol]

12. 4 hydroxyphenylacetate transport in via proton symport periplasm
   H+ [periplasm] + 4-Hydroxyphenylacetate [periplasm] → H+ [cytosol] + 4-Hydroxyphenylacetate [cytosol]
   Genes: WP_091743943.1 or WP_091751785.1

13. N-Acetyl-D-glucosamine transport via PEP:Pyr PTS  (periplasm)
   Phosphoenolpyruvate [cytosol] + N-Acetyl-D-glucosamine [periplasm] → N-Acetyl-D-glucosamine 6-phosphate [cytosol] + Pyruvate [cytosol]
   Genes: WP_091744037.1 and WP_091745156.1 and WP_091745158.1

14. Acetate reversible transport via proton symport (periplasm)
   Acetate [periplasm] + H+ [periplasm] ⇌ Acetate [cytosol] + H+ [cytosol]
   Genes: WP_091747572.1

15. Adenine transport via proton symport (reversible) (periplasm)
   Adenine [periplasm] + H+ [periplasm] ⇌ Adenine [cytosol] + H+ [cytosol]
   Genes: WP_091745211.1

16. Arbutin transport via PEP:Pyr PTS (periplasm)
   Phosphoenolpyruvate [cytosol] + Arbutin [periplasm] → Arbutin 6-phosphate [cytosol] + Pyruvate [cytosol]
   Genes: WP_091745156.1 and WP_091745158.1 and WP_091751910.1

17. Arsenite efflux via ATP hydrolysis (periplasm), EC 3.6.3.16
   Arsenite [cytosol] + ATP [cytosol] + H2O [cytosol] → ADP [cytosol] + H+ [cytosol] + Phosphate [cytosol] + Arsenite [periplasm]

18. Arsenate reversible transport via symport (periplasm)
   H+ [periplasm] + Arsenate [periplasm] ⇌ Arsenate [cytosol] + H+ [cytosol]
   Genes: WP_091751707.1

19. Aspartate transport via proton symport (2 H) (periplasm)
   L-Aspartate [periplasm] + 2 H+ [periplasm] → L-Aspartate [cytosol] + 2 H+ [cytosol]
   Genes: WP_091747572.1

20. Butanol transport via proton symport (periplasm)
   H+ [periplasm] + Butanol [periplasm] ⇌ H+ [cytosol] + Butanol [cytosol]

21. Butanesulfonate transport via ABC system (periplasm)
   ATP [cytosol] + H2O [cytosol] + Butanesulfonate [periplasm] → ADP [cytosol] + Butanesulfonate [cytosol] + H+ [cytosol] + Phosphate [cytosol]
   Genes: (WP_091748673.1 and WP_091748676.1 and WP_091748847.1) or (WP_091748673.1 and WP_091748676.1 and WP_091750831.1) or (WP_091751644.1 and WP_091751647.1 and WP_091751729.1)

22. Benzaldehyde transport in via proton symport (periplasm)
   H+ [periplasm] + Benzaldehyde [periplasm] → H+ [cytosol] + Benzaldehyde [cytosol]

23. Benzoate transport in via proton symport (periplasm)
   H+ [periplasm] + Benzoate [periplasm] → H+ [cytosol] + Benzoate [cytosol]
   Genes: WP_091747572.1 or WP_091751917.1

24. Choline transport via ABC system (periplasm)
   ATP [cytosol] + H2O [cytosol] + Choline [periplasm] → ADP [cytosol] + Choline [cytosol] + H+ [cytosol] + Phosphate [cytosol]
   Genes: WP_091748530.1 and WP_091748533.1 and WP_091748536.1

25. CO2 transporter via diffusion (periplasm)
   CO2 [periplasm] ⇌ CO2 [cytosol]
   Genes: none (spontaneous)

26. P-cresol transport out via proton antiport (periplasm)
   P-Cresol [cytosol] + H+ [periplasm] → H+ [cytosol] + P-Cresol [periplasm]

27. L-carnitine transport via ABC system (periplasm)
   ATP [cytosol] + H2O [cytosol] + L-Carnitine [periplasm] → ADP [cytosol] + L-Carnitine [cytosol] + H+ [cytosol] + Phosphate [cytosol]
   Genes: WP_091748530.1 and WP_091748533.1 and WP_091748536.1

28. L-carnitine outward transport (H+ antiport)
   L-Carnitine [periplasm] + H+ [periplasm] ⇌ L-Carnitine [cytosol] + H+ [cytosol]

29. D-alanine transport in via proton symport (periplasm)
   D-Alanine [periplasm] + H+ [periplasm] → D-Alanine [cytosol] + H+ [cytosol]

30. Ethanesulfonate transport via ABC system (periplasm)
   ATP [cytosol] + H2O [cytosol] + Ethanesulfonate [periplasm] → ADP [cytosol] + Ethanesulfonate [cytosol] + H+ [cytosol] + Phosphate [cytosol]
   Genes: (WP_091747453.1 and WP_091748673.1 and WP_091748676.1) or (WP_091751644.1 and WP_091751647.1 and WP_091751729.1)

31. Ethanol reversible transport via diffusion (periplasm)
   Ethanol [periplasm] ⇌ Ethanol [cytosol]
   Genes: none (spontaneous)

32. Iron (II) transport via ABC system (GTP) (periplasm)
   GTP [cytosol] + H2O [cytosol] + Fe2+ [periplasm] → Fe2+ [cytosol] + GDP [cytosol] + H+ [cytosol] + Phosphate [cytosol]
   Genes: WP_091743661.1

33. Iron (III) transport via ABC system (GTP) (periplasm)
   GTP [cytosol] + H2O [cytosol] + Fe3+ [periplasm] → Fe3+ [cytosol] + GDP [cytosol] + H+ [cytosol] + Phosphate [cytosol]
   Genes: WP_091743661.1

34. Fructose transport via PEP:Pyr PTS (f6p generating) (periplasm)
   Phosphoenolpyruvate [cytosol] + D-Fructose [periplasm] → D-Fructose 6-phosphate [cytosol] + Pyruvate [cytosol]
   Genes: (WP_091745158.1 and WP_091752338.1 and WP_091752341.1 and WP_091752344.1) or (WP_091745156.1 and WP_091745158.1 and WP_091752338.1 and WP_091752341.1 and WP_091752344.1)

35. Fumarate transport via proton symport (2 H) (periplasm)
   Fumarate [periplasm] + 2 H+ [periplasm] → Fumarate [cytosol] + 2 H+ [cytosol]
   Genes: WP_091747572.1

36. Sn-glycerol-3-phosphoethanolamine transport via ABC system (periplasm)
   ATP [cytosol] + H2O [cytosol] + Sn-Glycero-3-phosphoethanolamine [periplasm] → ADP [cytosol] + Sn-Glycero-3-phosphoethanolamine [cytosol] + H+ [cytosol] + Phosphate [cytosol]

37. Sn-glycerol-3-phosphoglycerol transport via ABC system (periplasm)
   ATP [cytosol] + H2O [cytosol] + Glycerophosphoglycerol [periplasm] → ADP [cytosol] + Glycerophosphoglycerol [cytosol] + H+ [cytosol] + Phosphate [cytosol]

38. D-galactose transport via ABC system (periplasm), EC 3.6.3.17
   ATP [cytosol] + H2O [cytosol] + D-Galactose [periplasm] → ADP [cytosol] + D-Galactose [cytosol] + H+ [cytosol] + Phosphate [cytosol]
   Genes: WP_091743732.1 and WP_091743733.1 and WP_091743734.1 and WP_091743735.1

39. D-galactonate transport via proton symport (periplasm)
   D-Galactonate [periplasm] + H+ [periplasm] → D-Galactonate [cytosol] + H+ [cytosol]
   Genes: WP_091748482.1

40. D-glucose transport via PEP:Pyr PTS (periplasm)
   Phosphoenolpyruvate [cytosol] + D-Glucose [periplasm] → D-Glucose 6-phosphate [cytosol] + Pyruvate [cytosol]
   Genes: (WP_091744033.1 and WP_091745158.1) or (WP_091745158.1 and WP_091752338.1 and WP_091752341.1 and WP_091752344.1) or (WP_091745156.1 and WP_091745158.1 and WP_091752338.1 and WP_091752341.1 and WP_091752344.1)

41. D-glucarate transport via proton symport, reversible (periplasm)
   D-Glucarate [periplasm] + H+ [periplasm] ⇌ D-Glucarate [cytosol] + H+ [cytosol]
   Genes: WP_091748482.1

42. L-glutamine transport via ABC system (periplasm), EC 3.6.3.21
   ATP [cytosol] + H2O [cytosol] + L-Glutamine [periplasm] → ADP [cytosol] + L-Glutamine [cytosol] + H+ [cytosol] + Phosphate [cytosol]
   Genes: (WP_091744662.1 and WP_091752114.1) or (WP_091744411.1 and WP_091744412.1 and WP_091744662.1) or (WP_091744412.1 and WP_091744662.1 and WP_091747369.1) or (WP_091744412.1 and WP_091744662.1 and WP_091752114.1)

43. L-glutamate transport via proton symport, reversible (periplasm)
   L-Glutamate [periplasm] + H+ [periplasm] ⇌ L-Glutamate [cytosol] + H+ [cytosol]

44. Glycerol-3-phosphate : phosphate antiporter (periplasm)
   Phosphate [cytosol] + Glycerol 3-phosphate [periplasm] → Glycerol 3-phosphate [cytosol] + Phosphate [periplasm]
   Genes: WP_091752411.1

45. Glycerol transport via channel (periplasm)
   Glycerol [cytosol] ⇌ Glycerol [periplasm]
   Genes: WP_091745926.1 (can also be spontaneous)

46. Guanine transport in via proton symport (periplasm)
   Guanine [periplasm] + H+ [periplasm] → Guanine [cytosol] + H+ [cytosol]
   Genes: WP_091745211.1

47. H2O transport via diffusion (periplasm)
   H2O [periplasm] ⇌ H2O [cytosol]
   Genes: none (spontaneous)

48. Hydrogen transport diffusion (periplasm)
   H2 [periplasm] ⇌ H2 [cytosol]
   Genes: none (spontaneous)

49. L-histidine transport via ABC system (periplasm), EC 3.6.3.21
   ATP [cytosol] + H2O [cytosol] + L-Histidine [periplasm] → ADP [cytosol] + H+ [cytosol] + L-Histidine [cytosol] + Phosphate [cytosol]
   Genes: WP_091744662.1 and WP_091752114.1

50. L-histidine reversible transport via proton symport (periplasm)
   H+ [periplasm] + L-Histidine [periplasm] ⇌ H+ [cytosol] + L-Histidine [cytosol]
   Genes: WP_091745497.1

51. Hypoxanthine transport in via proton symport (periplasm)
   H+ [periplasm] + Hypoxanthine [periplasm] → H+ [cytosol] + Hypoxanthine [cytosol]
   Genes: WP_091745211.1

52. Na+/myo-inositol symporter (periplasm)
   Myo-Inositol [periplasm] + Sodium [periplasm] → Myo-Inositol [cytosol] + Sodium [cytosol]
   Genes: WP_091746644.1

53. Isethionate transport via ABC system (periplasm)
   ATP [cytosol] + H2O [cytosol] + Isethionic acid [periplasm] → ADP [cytosol] + H+ [cytosol] + Isethionic acid [cytosol] + Phosphate [cytosol]
   Genes: (WP_091747453.1 and WP_091748673.1 and WP_091748676.1) or (WP_091748673.1 and WP_091748676.1 and WP_091748847.1) or (WP_091748673.1 and WP_091748676.1 and WP_091750831.1) or (WP_091751644.1 and WP_091751647.1 and WP_091751729.1)

54. KDO(2)-lipid IV A transport via ABC system (periplasm)
   ATP [cytosol] + H2O [cytosol] + KDO(2)-lipid IV(A) [cytosol] → ADP [cytosol] + H+ [cytosol] + Phosphate [cytosol] + KDO(2)-lipid IV(A) [periplasm]
   Genes: WP_091744600.1 or WP_091749821.1

55. L-cysteate transport via ABC system (periplasm)
   ATP [cytosol] + H2O [cytosol] + L-Cysteate [periplasm] → ADP [cytosol] + H+ [cytosol] + Phosphate [cytosol] + L-Cysteate [cytosol]
   Genes: WP_091751644.1 and WP_091751647.1 and WP_091751729.1

56. L-Lyxose transport via proton symport (periplasm)
   H+ [periplasm] + L-Lyxose [periplasm] → H+ [cytosol] + L-Lyxose [cytosol]

57. D-Malate transport via proton symport (2 H) (periplasm)
   2 H+ [periplasm] + D-Malate [periplasm] → 2 H+ [cytosol] + D-Malate [cytosol]
   Genes: WP_091747572.1

58. Malate transport via proton symport (2 H) (periplasm)
   2 H+ [periplasm] + L-Malate [periplasm] → 2 H+ [cytosol] + L-Malate [cytosol]
   Genes: WP_091747572.1

59. Maltose transport via PEP:Pyr PTS (periplasm)
   Phosphoenolpyruvate [cytosol] + Maltose [periplasm] → Maltose 6'-phosphate [cytosol] + Pyruvate [cytosol]
   Genes: WP_091744033.1 and WP_091745158.1

60. Melibiose transport in via antiport (periplasm)
   Melibiose [cytosol] + H+ [periplasm] → H+ [cytosol] + Melibiose [periplasm]
   Genes: WP_091748839.1

61. Methanol reversible transport via diffusion (periplasm)
   Methanol [periplasm] ⇌ Methanol [cytosol]
   Genes: none (spontaneous)

62. Methanesulfonate transport via ABC system (periplasm)
   ATP [cytosol] + H2O [cytosol] + Methanesulfonate [periplasm] → ADP [cytosol] + H+ [cytosol] + Methanesulfonate [cytosol] + Phosphate [cytosol]
   Genes: (WP_091747453.1 and WP_091748673.1 and WP_091748676.1) or (WP_091751644.1 and WP_091751647.1 and WP_091751729.1)

63. Oxaloacetate transport via proton symport 2 H  periplasm
   2 H+ [periplasm] + Oxaloacetate [periplasm] → 2 H+ [cytosol] + Oxaloacetate [cytosol]
   Genes: WP_091747572.1

64. Orotate transport via proton symport (2 H) (periplasm)
   2 H+ [periplasm] + Orotate [periplasm] → 2 H+ [cytosol] + Orotate [cytosol]
   Genes: WP_091747572.1

65. Phosphatidate transport via ABC system (n-C12:0, periplasm)
   ATP [cytosol] + H2O [cytosol] + 1,2-didodecanoyl-sn-glycerol 3-phosphate [cytosol] → ADP [cytosol] + H+ [cytosol] + Phosphate [cytosol] + 1,2-didodecanoyl-sn-glycerol 3-phosphate [periplasm]
   Genes: WP_091744600.1 or WP_091748618.1 or WP_091749821.1

66. Phosphatidate transport via ABC system (n-C14:0, periplasm)
   ATP [cytosol] + H2O [cytosol] + 1,2-ditetradecanoyl-sn-glycerol 3-phosphate [cytosol] → ADP [cytosol] + H+ [cytosol] + Phosphate [cytosol] + 1,2-ditetradecanoyl-sn-glycerol 3-phosphate [periplasm]
   Genes: WP_091744600.1 or WP_091748618.1 or WP_091749821.1

67. Phosphatidate transport via ABC system (n-C14:1, periplasm)
   ATP [cytosol] + H2O [cytosol] + 1,2-ditetradec-7-enoyl-sn-glycerol 3-phosphate [cytosol] → ADP [cytosol] + H+ [cytosol] + Phosphate [cytosol] + 1,2-ditetradec-7-enoyl-sn-glycerol 3-phosphate [periplasm]
   Genes: WP_091744600.1 or WP_091748618.1 or WP_091749821.1

68. Phosphatidate transport via ABC system (n-C16:0, periplasm)
   ATP [cytosol] + H2O [cytosol] + 1,2-dihexadecanoyl-sn-glycerol 3-phosphate [cytosol] → ADP [cytosol] + H+ [cytosol] + Phosphate [cytosol] + 1,2-dihexadecanoyl-sn-glycerol 3-phosphate [periplasm]
   Genes: WP_091744600.1 or WP_091748618.1 or WP_091749821.1

69. Phosphatidate transport via ABC system (n-C16:1, periplasm)
   ATP [cytosol] + H2O [cytosol] + 1,2-dihexadec-9-enoyl-sn-glycerol 3-phosphate [cytosol] → ADP [cytosol] + H+ [cytosol] + Phosphate [cytosol] + 1,2-dihexadec-9-enoyl-sn-glycerol 3-phosphate [periplasm]
   Genes: WP_091744600.1 or WP_091748618.1 or WP_091749821.1

70. Phosphatidate transport via ABC system (n-C18:0, periplasm)
   ATP [cytosol] + H2O [cytosol] + 1,2-dioctadecanoyl-sn-glycerol 3-phosphate [cytosol] → ADP [cytosol] + H+ [cytosol] + Phosphate [cytosol] + 1,2-dioctadecanoyl-sn-glycerol 3-phosphate [periplasm]
   Genes: WP_091744600.1 or WP_091748618.1 or WP_091749821.1

71. Phosphatidate transport via ABC system (n-C18:1, periplasm)
   ATP [cytosol] + H2O [cytosol] + 1,2-dioctadec-11-enoyl-sn-glycerol 3-phosphate [cytosol] → ADP [cytosol] + H+ [cytosol] + Phosphate [cytosol] + 1,2-dioctadec-11-enoyl-sn-glycerol 3-phosphate [periplasm]
   Genes: WP_091744600.1 or WP_091748618.1 or WP_091749821.1

72. Phosphatidylethanolamine transport via ABC system (n-C12:0, periplasm)
   ATP [cytosol] + H2O [cytosol] + Phosphatidylethanolamine (didodecanoyl, n-C12:0) [cytosol] → ADP [cytosol] + H+ [cytosol] + Phosphate [cytosol] + Phosphatidylethanolamine (didodecanoyl, n-C12:0) [periplasm]
   Genes: WP_091744600.1 or WP_091748618.1 or WP_091749821.1 or WP_091750888.1

73. Phosphatidylethanolamine transport via ABC system (n-C14:0, periplasm)
   ATP [cytosol] + H2O [cytosol] + Phosphatidylethanolamine (ditetradecanoyl, n-C14:0) [cytosol] → ADP [cytosol] + H+ [cytosol] + Phosphate [cytosol] + Phosphatidylethanolamine (ditetradecanoyl, n-C14:0) [periplasm]
   Genes: WP_091744600.1 or WP_091748618.1 or WP_091749821.1

74. Phosphatidylethanolamine transport via ABC system (n-C14:1, periplasm)
   ATP [cytosol] + H2O [cytosol] + Phosphatidylethanolamine (ditetradec-7-enoyl, n-C14:1) [cytosol] → ADP [cytosol] + H+ [cytosol] + Phosphate [cytosol] + Phosphatidylethanolamine (ditetradec-7-enoyl, n-C14:1) [periplasm]
   Genes: WP_091744600.1 or WP_091748618.1 or WP_091749821.1

75. Phosphatidylethanolamine transport via ABC system (n-C16:0, periplasm)
   ATP [cytosol] + H2O [cytosol] + Phosphatidylethanolamine (dihexadecanoyl, n-C16:0) [cytosol] → ADP [cytosol] + H+ [cytosol] + Phosphate [cytosol] + Phosphatidylethanolamine (dihexadecanoyl, n-C16:0) [periplasm]
   Genes: WP_091744600.1 or WP_091748618.1 or WP_091749821.1 or WP_091750888.1

76. Phosphatidylethanolamine transport via ABC system (n-C16:1, periplasm)
   ATP [cytosol] + H2O [cytosol] + Phosphatidylethanolamine (dihexadec-9enoyl, n-C16:1) [cytosol] → ADP [cytosol] + H+ [cytosol] + Phosphate [cytosol] + Phosphatidylethanolamine (dihexadec-9enoyl, n-C16:1) [periplasm]
   Genes: WP_091744600.1 or WP_091748618.1 or WP_091749821.1 or WP_091750888.1

77. Phosphatidylethanolamine transport via ABC system (n-C18:0, periplasm)
   ATP [cytosol] + H2O [cytosol] + Phosphatidylethanolamine (dioctadecanoyl, n-C18:0) [cytosol] → ADP [cytosol] + H+ [cytosol] + Phosphate [cytosol] + Phosphatidylethanolamine (dioctadecanoyl, n-C18:0) [periplasm]
   Genes: WP_091744600.1 or WP_091748618.1 or WP_091749821.1 or WP_091750888.1

78. Phosphatidylethanolamine transport via ABC system (n-C18:1, periplasm)
   ATP [cytosol] + H2O [cytosol] + Phosphatidylethanolamine (dioctadec-11-enoyl, n-C18:1) [cytosol] → ADP [cytosol] + H+ [cytosol] + Phosphate [cytosol] + Phosphatidylethanolamine (dioctadec-11-enoyl, n-C18:1) [periplasm]
   Genes: WP_091744600.1 or WP_091748618.1 or WP_091749821.1 or WP_091750888.1

79. Phosphatidylglycerol transport via ABC system (n-C12:0, periplasm)
   ATP [cytosol] + H2O [cytosol] + Phosphatidylglycerol (didodecanoyl, n-C12:0) [cytosol] → ADP [cytosol] + H+ [cytosol] + Phosphate [cytosol] + Phosphatidylglycerol (didodecanoyl, n-C12:0) [periplasm]
   Genes: WP_091744600.1 or WP_091748618.1 or WP_091749821.1

80. Phosphatidylglycerol transport via ABC system (n-C14:0, periplasm)
   ATP [cytosol] + H2O [cytosol] + Phosphatidylglycerol (ditetradecanoyl, n-C14:0) [cytosol] → ADP [cytosol] + H+ [cytosol] + Phosphate [cytosol] + Phosphatidylglycerol (ditetradecanoyl, n-C14:0) [periplasm]
   Genes: WP_091744600.1 or WP_091748618.1 or WP_091749821.1

81. Phosphatidylglycerol transport via ABC system (n-C14:1, periplasm)
   ATP [cytosol] + H2O [cytosol] + Phosphatidylglycerol (ditetradec-7-enoyl, n-C14:1) [cytosol] → ADP [cytosol] + H+ [cytosol] + Phosphate [cytosol] + Phosphatidylglycerol (ditetradec-7-enoyl, n-C14:1) [periplasm]
   Genes: WP_091744600.1 or WP_091748618.1 or WP_091749821.1

82. Phosphatidylglycerol transport via ABC system (n-C16:0, periplasm)
   ATP [cytosol] + H2O [cytosol] + Phosphatidylglycerol (dihexadecanoyl, n-C16:0) [cytosol] → ADP [cytosol] + H+ [cytosol] + Phosphate [cytosol] + Phosphatidylglycerol (dihexadecanoyl, n-C16:0) [periplasm]
   Genes: WP_091744600.1 or WP_091748618.1 or WP_091749821.1

83. Phosphatidylglycerol transport via ABC system (n-C16:1, periplasm)
   ATP [cytosol] + H2O [cytosol] + Phosphatidylglycerol (dihexadec-9-enoyl, n-C16:1) [cytosol] → ADP [cytosol] + H+ [cytosol] + Phosphate [cytosol] + Phosphatidylglycerol (dihexadec-9-enoyl, n-C16:1) [periplasm]
   Genes: WP_091744600.1 or WP_091748618.1 or WP_091749821.1

84. Phosphatidylglycerol transport via ABC system (n-C18:0, periplasm)
   ATP [cytosol] + H2O [cytosol] + Phosphatidylglycerol (dioctadecanoyl, n-C18:0) [cytosol] → ADP [cytosol] + H+ [cytosol] + Phosphate [cytosol] + Phosphatidylglycerol (dioctadecanoyl, n-C18:0) [periplasm]
   Genes: WP_091744600.1 or WP_091748618.1 or WP_091749821.1

85. Phosphatidylglycerol transport via ABC system (n-C18:1, periplasm)
   ATP [cytosol] + H2O [cytosol] + Phosphatidylglycerol (dioctadec-11-enoyl, n-C18:1) [cytosol] → ADP [cytosol] + H+ [cytosol] + Phosphate [cytosol] + Phosphatidylglycerol (dioctadec-11-enoyl, n-C18:1) [periplasm]
   Genes: WP_091744600.1 or WP_091748618.1 or WP_091749821.1

86. Phosphatidylglycerophosphate transport via ABC system (n-C12:0, periplasm)
   ATP [cytosol] + H2O [cytosol] + Phosphatidylglycerophosphate (didodecanoyl, n-C12:0) [cytosol] → ADP [cytosol] + H+ [cytosol] + Phosphate [cytosol] + Phosphatidylglycerophosphate (didodecanoyl, n-C12:0) [periplasm]
   Genes: WP_091744600.1 or WP_091748618.1 or WP_091749821.1 or WP_091750888.1

87. Phosphatidylglycerophosphate transport via ABC system (n-C14:0, periplasm)
   ATP [cytosol] + H2O [cytosol] + Phosphatidylglycerophosphate (ditetradecanoyl, n-C14:0) [cytosol] → ADP [cytosol] + H+ [cytosol] + Phosphate [cytosol] + Phosphatidylglycerophosphate (ditetradecanoyl, n-C14:0) [periplasm]
   Genes: WP_091744600.1 or WP_091748618.1 or WP_091749821.1

88. Phosphatidylglycerophosphate transport via ABC system (n-C16:0, periplasm)
   ATP [cytosol] + H2O [cytosol] + Phosphatidylglycerophosphate (dihexadecanoyl, n-C16:0) [cytosol] → ADP [cytosol] + H+ [cytosol] + Phosphate [cytosol] + Phosphatidylglycerophosphate (dihexadecanoyl, n-C16:0) [periplasm]
   Genes: WP_091744600.1 or WP_091748618.1 or WP_091749821.1 or WP_091750888.1

89. Phosphatidylglycerophosphate transport via ABC system (n-C16:1, periplasm)
   ATP [cytosol] + H2O [cytosol] + Phosphatidylglycerophosphate (dihexadec-9-enoyl, n-C16:1) [cytosol] → ADP [cytosol] + H+ [cytosol] + Phosphate [cytosol] + Phosphatidylglycerophosphate (dihexadec-9-enoyl, n-C16:1) [periplasm]
   Genes: WP_091744600.1 or WP_091748618.1 or WP_091749821.1 or WP_091750888.1

90. Phosphatidylglycerophosphate transport via ABC system (n-C18:0, periplasm)
   ATP [cytosol] + H2O [cytosol] + Phosphatidylglycerophosphate (dioctadecanoyl, n-C18:0) [cytosol] → ADP [cytosol] + H+ [cytosol] + Phosphate [cytosol] + Phosphatidylglycerophosphate (dioctadecanoyl, n-C18:0) [periplasm]
   Genes: WP_091744600.1 or WP_091748618.1 or WP_091749821.1 or WP_091750888.1

91. Phosphatidylglycerophosphate transport via ABC system (n-C18:1, periplasm)
   ATP [cytosol] + H2O [cytosol] + Phosphatidylglycerophosphate (dioctadec-11-enoyl, n-C18:1) [cytosol] → ADP [cytosol] + H+ [cytosol] + Phosphate [cytosol] + Phosphatidylglycerophosphate (dioctadec-11-enoyl, n-C18:1) [periplasm]
   Genes: WP_091744600.1 or WP_091748618.1 or WP_091749821.1 or WP_091750888.1

92. Protoheme transport via ABC system (periplasm), EC 3.6.3.41
   ATP [cytosol] + H2O [cytosol] + Protoheme [cytosol] → ADP [cytosol] + H+ [cytosol] + Phosphate [cytosol] + Protoheme [periplasm]
   Genes: WP_091743572.1 and WP_091743577.1 and WP_091743578.1

93. L-phenylalanine reversible transport via proton symport (periplasm)
   H+ [periplasm] + L-Phenylalanine [periplasm] ⇌ H+ [cytosol] + L-Phenylalanine [cytosol]
   Genes: WP_091745497.1 or WP_091749686.1

94. Inorganic diphosphatase (one proton translocation) (periplasm), EC 3.6.1.1
   H2O [cytosol] + Diphosphate [cytosol] → 2 Phosphate [cytosol] + H+ [periplasm]
   Genes: WP_091752102.1

95. Na+/Propionate symporter (periplasm)
   Sodium [periplasm] + Propionate (n-C3:0) [periplasm] → Sodium [cytosol] + Propionate (n-C3:0) [cytosol]
   Genes: WP_091746644.1

96. D-ribose transport via ABC system (periplasm), EC 3.6.3.17
   ATP [cytosol] + H2O [cytosol] + D-Ribose [periplasm] → ADP [cytosol] + H+ [cytosol] + Phosphate [cytosol] + D-Ribose [cytosol]
   Genes: WP_091750649.1 or (WP_091743733.1 and WP_091743734.1 and WP_091743735.1) or (WP_091743732.1 and WP_091743733.1 and WP_091743734.1 and WP_091743735.1) or (WP_091748427.1 and WP_091748429.1 and WP_091748599.1 and WP_091750652.1)

97. Salmochelin S4 transport via ABC system periplasm
   ATP [cytosol] + H2O [cytosol] + Salmochelin-S4 [cytosol] → ADP [cytosol] + H+ [cytosol] + Phosphate [cytosol] + Salmochelin-S4 [periplasm]
   Genes: WP_091750888.1

98. Salicin transport via PEPPyr  periplasm
   Phosphoenolpyruvate [cytosol] + Salicin [periplasm] → Pyruvate [cytosol] + Salicin 6-phosphate [cytosol]
   Genes: WP_091746378.1 and WP_091746925.1 and WP_091746928.1

99. Shikimate transport in via proton symport (periplasm)
   H+ [periplasm] + Shikimate [periplasm] → H+ [cytosol] + Shikimate [cytosol]
   Genes: WP_091749805.1

100. Sulfoacetate transport via ABC system (periplasm)
   ATP [cytosol] + H2O [cytosol] + Sulfoacetate [periplasm] → ADP [cytosol] + H+ [cytosol] + Phosphate [cytosol] + Sulfoacetate [cytosol]
   Genes: WP_091751644.1 and WP_091751647.1 and WP_091751729.1

101. Taurine transport via ABC system (periplasm), EC 3.6.3.36
   ATP [cytosol] + H2O [cytosol] + Taurine [periplasm] → ADP [cytosol] + H+ [cytosol] + Phosphate [cytosol] + Taurine [cytosol]
   Genes: (WP_091747453.1 and WP_091748673.1 and WP_091748676.1) or (WP_091748673.1 and WP_091748676.1 and WP_091748847.1) or (WP_091748673.1 and WP_091748676.1 and WP_091750831.1) or (WP_091751644.1 and WP_091751647.1 and WP_091751729.1)

102. Trehalose transport via PEP:Pyr PTS (periplasm), EC 2.7.1.69
   Phosphoenolpyruvate [cytosol] + Trehalose [periplasm] → Pyruvate [cytosol] + Alpha,alpha'-Trehalose 6-phosphate [cytosol]
   Genes: WP_091747149.1 or (WP_091744033.1 and WP_091745158.1 and WP_091751210.1) or (WP_091744033.1 and WP_091745156.1 and WP_091745158.1 and WP_091751210.1)

103. L-tryptophan reversible transport via proton symport (periplasm)
   H+ [periplasm] + L-Tryptophan [periplasm] ⇌ H+ [cytosol] + L-Tryptophan [cytosol]
   Genes: WP_091745497.1

104. L-tyrosine reversible transport via proton symport (periplasm)
   H+ [periplasm] + L-Tyrosine [periplasm] ⇌ H+ [cytosol] + L-Tyrosine [cytosol]
   Genes: WP_091745497.1 or WP_091749686.1

105. Uracil transport in via proton symport (periplasm)
   H+ [periplasm] + Uracil [periplasm] → H+ [cytosol] + Uracil [cytosol]
   Genes: WP_091751075.1

106. Urea transport via facilitate diffusion (periplasm)
   Urea [periplasm] ⇌ Urea [cytosol]
   Genes: WP_091745926.1

107. L-arabinose transport via proton symport (periplasm)
   L-Arabinose [periplasm] + H+ [periplasm] ⇌ L-Arabinose [cytosol] + H+ [cytosol]
   Genes: WP_091746283.1

108. L-arabinose transport via proton antiport (periplasm)
   L-Arabinose [cytosol] + H+ [periplasm] → H+ [cytosol] + L-Arabinose [periplasm]
   Genes: WP_091748839.1

109. L-arginine transport via ABC system (periplasm), EC 3.6.3.21
   ATP [cytosol] + H2O [cytosol] + L-Arginine [periplasm] → ADP [cytosol] + L-Arginine [cytosol] + H+ [cytosol] + Phosphate [cytosol]
   Genes: WP_091744662.1 and WP_091752114.1

110. L-arginine transport out via proton antiport (cytoplasm to periplasm)
   L-Arginine [cytosol] + H+ [periplasm] → H+ [cytosol] + L-Arginine [periplasm]
   Genes: WP_091746477.1

111. L-cysteine uptake via ABC system (periplasm), EC 3.6.3.21
   ATP [cytosol] + H2O [cytosol] + L-Cysteine [periplasm] → ADP [cytosol] + L-Cysteine [cytosol] + H+ [cytosol] + Phosphate [cytosol]
   Genes: WP_091746353.1 and WP_091746355.1 and WP_091752114.1

112. L-cysteine export via facilitated transport
   L-Cysteine [cytosol] → L-Cysteine [periplasm]
   Genes: WP_091745313.1 or WP_091745849.1 or WP_091746974.1

113. D-arabinose transport via proton symport (periplasm)
   H+ [periplasm] + D Arabinose [periplasm] → H+ [cytosol] + D Arabinose [cytosol]
   Genes: WP_091746283.1

114. D-arabinose transport via proton antiport (periplasm)
   H+ [periplasm] + D Arabinose [cytosol] → H+ [cytosol] + D Arabinose [periplasm]
   Genes: WP_091748593.1 or WP_091748839.1

115. Indole transport via proton symport, irreversible (periplasm)
   H+ [cytosol] + Indole [cytosol] → H+ [periplasm] + Indole [periplasm]
   Genes: WP_091744060.1 or (WP_091744059.1 and WP_091744060.1) or (WP_091744059.1 and WP_091744060.1 and WP_091744637.1)

116. Indole transport via proton symport, reversible (periplasm)
   H+ [periplasm] + Indole [periplasm] ⇌ H+ [cytosol] + Indole [cytosol]

117. Lactose transport via proton aniport (periplasm)
   Lactose [cytosol] + H+ [periplasm] → H+ [cytosol] + Lactose [periplasm]
   Genes: WP_091748839.1

118. Lactose transport via proton symport (periplasm)
   H+ [periplasm] + Lactose [periplasm] ⇌ H+ [cytosol] + Lactose [cytosol]

119. L-lysine transport via ABC system (periplasm), EC 3.6.3.21
   ATP [cytosol] + H2O [cytosol] + L-Lysine [periplasm] → ADP [cytosol] + H+ [cytosol] + L-Lysine [cytosol] + Phosphate [cytosol]
   Genes: WP_091744662.1 and WP_091752114.1

120. L-lysine transport out via proton antiport (cytoplasm to periplasm)
   L-Lysine [cytosol] + H+ [periplasm] → H+ [cytosol] + L-Lysine [periplasm]
   Genes: WP_091746477.1 or WP_091750536.1

121. Succinate transport via proton symport (2 H) (periplasm)
   2 H+ [periplasm] + Succinate [periplasm] → 2 H+ [cytosol] + Succinate [cytosol]
   Genes: WP_091747572.1

122. Succinate transport out via proton antiport (periplasm)
   Succinate [cytosol] + H+ [periplasm] → H+ [cytosol] + Succinate [periplasm]